1-deoxy-D-xylulose 5-phosphate biosynthesis in Algicella marina

Class: Metabolic intermediate biosynthesis. Proteins placed by automatic annotation (unreviewed entries).

Sub-pathway: 1-deoxy-D-xylulose 5-phosphate from D-glyceraldehyde 3-phosphate and pyruvate
Step 1 of 1: 1-deoxy-D-xylulose-5-phosphate synthase (EC 2.2.1.7). Genes: dxs (GO499_18100, A0A6P1T4M8)
  D-glyceraldehyde 3-phosphate + pyruvate + H(+) = 1-deoxy-D-xylulose 5-phosphate + CO2 [RHEA:12605]
